Regulation of APC/C activators between G1/S and early anaphase

Organism: Gallus gallus
Source: Reactome R-GGA-176408; GO: regulation of anaphase-promoting complex-dependent catabolic process (GO:1905784)

Inferred computationally, by protein orthology, from the curated human pathway; names of forms and residue numbers follow that pathway's proteins.

References, PMID: 10465783, 12049731, 12208841, 16508672, 15678131

Parent pathway: APC/C-mediated degradation of cell cycle proteins
Child pathways:
- Phosphorylation of Emi1
- SCF-beta-TrCP mediated degradation of Emi1
- Inhibition of the proteolytic activity of APC/C required for the onset of anaphase by mitotic spindle checkpoint components

Steps in order:

(1) Association of Cyclin A:Cdk2 with Cdh1
Equation: Cdh1:phospho-APC/C complex + CCNA:p-T160-CDK2 → Cyclin A:phospho-Cdk(Thr 160):Cdh1:phosho-APC/C complex
Compartment: nucleoplasm
Where:
  Cdh1:phospho-APC/C complex = complex of FZR1, phosphorylated anaphase promoting complex (APC/C)
  phosphorylated anaphase promoting complex (APC/C) = complex of Ghost homologue of ANAPC15, CDC26, CDC16, ANAPC2, Ghost homologue of UBE2C, CDC27, CDC23, ANAPC7, Ghost homologue of ANAPC11, ANAPC16, ANAPC10, UBE2D1, Ghost homologue of UBE2S, ANAPC4, ANAPC5, ANAPC1, UBE2E1
  CCNA:p-T160-CDK2 = complex of CCNA, p-T160-CDK2
  CCNA = any of CCNA1, CCNA2
  p-T160-CDK2: with O-phospho-L-threonine at 160
  Cyclin A:phospho-Cdk(Thr 160):Cdh1:phosho-APC/C complex = complex of Cdh1:phospho-APC/C complex, CCNA:p-T160-CDK2
References, PMID: 11340163
Follows, from another pathway: CAK-mediated phosphorylation of Cyclin A:Cdk2 (in Cyclin A:Cdk2-associated events at S phase entry)
Leads to: step 2

(2) Phosphorylation of Cdh1 by Cyclin A:Cdk2
Equation: Cyclin A:phospho-Cdk(Thr 160):Cdh1:phosho-APC/C complex + ATP → Cyclin A:phospho-Cdk2(Thr 160):phospho-Cdh1:phospho-APC/C complex + ADP
Compartment: nucleoplasm
Enzyme or catalyst: Cyclin A:phospho-Cdk(Thr 160):Cdh1:phosho-APC/C complex, cyclin-dependent protein serine/threonine kinase activity (active unit: p-T160-CDK2) (EC 2.7.11.22)
Where:
  Cyclin A:phospho-Cdk2(Thr 160):phospho-Cdh1:phospho-APC/C complex = complex of phospho-Cdh1:phospho-APC/C complex, CCNA:p-T160-CDK2
  phospho-Cdh1:phospho-APC/C complex = complex of p-FZR1, phosphorylated anaphase promoting complex (APC/C)
  p-FZR1: with phosphorylated residue
References, PMID: 10548110
Leads to: step 3
Leads on, in another pathway, to: Dephosphorylation of phospho-Cdh1 (in Conversion from APC/C:Cdc20 to APC/C:Cdh1 in late anaphase)

(3) Dissociation of phospho-Cdh1 from the APC/C complex
Equation: phospho-Cdh1:phospho-APC/C complex → p-FZR1 + phosphorylated anaphase promoting complex (APC/C)
Compartment: nucleoplasm
References, PMID: 10548110

(4) Association of Emi1 with Cdc20
Equation: FBXO5 + CDC20 (RCJMB04_30l16) → Emi1:Cdc20 complex
Compartment: nucleoplasm
Where:
  Emi1:Cdc20 complex = complex of FBXO5, CDC20 (RCJMB04_30l16)
References, PMID: 11988738, 14743218
Leads to: Phosphorylation of Emi1
Leads on, in another pathway, to: Phosphorylation of the Emi1 DSGxxS degron by Plk1 (in Phosphorylation of Emi1)

(5) Association of Emi1 with Cdh1
Equation: Cdh1 + FBXO5 → Emi1:Cdh1 complex
Compartment: nucleoplasm
Where:
  Cdh1 = any of p-FZR1, FZR1
  Emi1:Cdh1 complex = complex of Cdh1, FBXO5
References, PMID: 11988738
Leads to: Phosphorylation of Emi1
Leads on, in another pathway, to: Phosphorylation of the Emi1 DSGxxS degron by Plk1 (in Phosphorylation of Emi1)

Participating genes (sub-pathways included) (27): ANAPC1, ANAPC10, ANAPC16, ANAPC2, ANAPC4, ANAPC5, ANAPC7, BTRC, BUB1B, BUB3, CCNA1, CCNA2, CDC16, CDC23, CDC26, CDC27, CDK2, CUL1, FBXO5, FZR1, MAD2L1, PLK1, RCJMB04_30l16, RPS27A, UBA52, UBE2D1, UBE2E1